A KEGG organism pathway
Organism: Candidatus Symbiobacter mobilis (Prokaryotes > Bacteria > Betaproteobacteria > Symbiobacter)
Genes are placed on KEGG's reference pathway by orthology. The organism may not use every step.

Reaction sequence 1 (genes listed for only part of it)
1) D-Glyceraldehyde 3-phosphate + Pyruvate <=> 1-Deoxy-D-xylulose 5-phosphate. Pyruvate + D-Glyceraldehyde 3-phosphate <=> 1-Deoxy-D-xylulose 5-phosphate + CO2 (R05636, EC 2.2.1.7). Catalysed by 1-deoxy-D-xylulose-5-phosphate synthase: dxs (Cenrod_2613).
2) 1-Deoxy-D-xylulose 5-phosphate => 2-C-Methyl-D-erythritol 4-phosphate. 2-C-Methyl-D-erythritol 4-phosphate + NADP+ <=> 1-Deoxy-D-xylulose 5-phosphate + NADPH + H+ (R05688, EC 1.1.1.267). Catalysed by 1-deoxy-D-xylulose-5-phosphate reductoisomerase: dxr (Cenrod_0031).
3) 2-C-Methyl-D-erythritol 4-phosphate => 4-(Cytidine 5'-diphospho)-2-C-methyl-D-erythritol. 2-C-Methyl-D-erythritol 4-phosphate + CTP <=> 4-(Cytidine 5'-diphospho)-2-C-methyl-D-erythritol + Diphosphate (R05633, EC 2.7.7.60). Catalysed by 2-C-methyl-D-erythritol 4-phosphate cytidylyltransferase: ispD (Cenrod_2108).
4) 4-(Cytidine 5'-diphospho)-2-C-methyl-D-erythritol => 2-Phospho-4-(cytidine 5'-diphospho)-2-C-methyl-D-erythritol. 4-(Cytidine 5'-diphospho)-2-C-methyl-D-erythritol + ATP <=> 2-Phospho-4-(cytidine 5'-diphospho)-2-C-methyl-D-erythritol + ADP (R05634, EC 2.7.1.148). Catalysed by 4-diphosphocytidyl-2-C-methyl-D-erythritol kinase: ispE (Cenrod_1172).
5) 2-Phospho-4-(cytidine 5'-diphospho)-2-C-methyl-D-erythritol => 2-C-Methyl-D-erythritol 2,4-cyclodiphosphate. 2-Phospho-4-(cytidine 5'-diphospho)-2-C-methyl-D-erythritol <=> 2-C-Methyl-D-erythritol 2,4-cyclodiphosphate + CMP (R05637, EC 4.6.1.12). Catalysed by 2-C-methyl-D-erythritol 2,4-cyclodiphosphate synthase: ispF (Cenrod_2109).
6) 2-C-Methyl-D-erythritol 2,4-cyclodiphosphate => 1-Hydroxy-2-methyl-2-butenyl 4-diphosphate. 2-C-Methyl-D-erythritol 2,4-cyclodiphosphate + 2 Reduced ferredoxin <=> 1-Hydroxy-2-methyl-2-butenyl 4-diphosphate + H2O + 2 Oxidized ferredoxin (R08689, EC 1.17.7.1). Catalysed by (E)-4-hydroxy-3-methylbut-2-enyl-diphosphate synthase: ispG (Cenrod_1843). Alternatively: 1-Hydroxy-2-methyl-2-butenyl 4-diphosphate + H2O + Oxidized flavodoxin <=> 2-C-Methyl-D-erythritol 2,4-cyclodiphosphate + Reduced flavodoxin (R10859, EC 1.17.7.3). Catalysed by (E)-4-hydroxy-3-methylbut-2-enyl-diphosphate synthase: ispG.
7) 1-Hydroxy-2-methyl-2-butenyl 4-diphosphate => Isopentenyl diphosphate. 1-Hydroxy-2-methyl-2-butenyl 4-diphosphate + 2 Reduced ferredoxin + 2 H+ <=> Isopentenyl diphosphate + 2 Oxidized ferredoxin + H2O (R05884, EC 1.17.7.4). Catalysed by 4-hydroxy-3-methylbut-2-en-1-yl diphosphate reductase: lytB (Cenrod_2653).
8) Isopentenyl diphosphate <=> Dimethylallyl diphosphate. Reaction R01123. No gene is listed for this step.

Reaction sequence 2 (genes listed for only part of it)
1) Dimethylallyl diphosphate + Isopentenyl diphosphate => Geranyl diphosphate. Dimethylallyl diphosphate + Isopentenyl diphosphate <=> Diphosphate + Geranyl diphosphate (R01658, EC 2.5.1.1). Catalysed by farnesyl diphosphate synthase: ispA (Cenrod_2612).
2) Geranyl diphosphate + Isopentenyl diphosphate => trans,trans-Farnesyl diphosphate. Geranyl diphosphate + Isopentenyl diphosphate <=> Diphosphate + trans,trans-Farnesyl diphosphate (R02003, EC 2.5.1.10). Catalysed by farnesyl diphosphate synthase: ispA.
3) trans,trans-Farnesyl diphosphate + Isopentenyl diphosphate => Geranylgeranyl diphosphate. Reaction R02061. No gene is listed for this step.

Further reactions
- trans-Anhydromevalonate 5-phosphate => Isopentenyl phosphate. trans-Anhydromevalonate 5-phosphate <=> Isopentenyl phosphate + CO2 (R12895, EC 4.1.1.126). Catalysed by flavin prenyltransferase: ubiX (Cenrod_0181).
- 1-Hydroxy-2-methyl-2-butenyl 4-diphosphate => Dimethylallyl diphosphate. Dimethylallyl diphosphate + 2 Oxidized ferredoxin + H2O <=> 1-Hydroxy-2-methyl-2-butenyl 4-diphosphate + 2 Reduced ferredoxin + 2 H+ (R08210, EC 1.17.7.4). Catalysed by 4-hydroxy-3-methylbut-2-en-1-yl diphosphate reductase: lytB.
- trans,trans-Farnesyl diphosphate => di-trans,poly-cis-Undecaprenyl diphosphate. trans,trans-Farnesyl diphosphate + 8 Isopentenyl diphosphate <=> di-trans,poly-cis-Undecaprenyl diphosphate + 8 Diphosphate (R06447, EC 2.5.1.31). Catalysed by undecaprenyl diphosphate synthase: uppS (Cenrod_0033).
- trans,trans-Farnesyl diphosphate => all-trans-Octaprenyl diphosphate. trans,trans-Farnesyl diphosphate + 5 Isopentenyl diphosphate <=> all-trans-Octaprenyl diphosphate + 5 Diphosphate (R09248, EC 2.5.1.90). Catalysed by octaprenyl-diphosphate synthase: ispB (Cenrod_0875).
- S-Farnesyl protein => Protein C-terminal S-farnesyl-L-cysteine. S-Farnesyl protein + H2O <=> Protein C-terminal S-farnesyl-L-cysteine + Peptide (R09845, EC 3.4.24.84). Catalysed by STE24 endopeptidase: Cenrod_1833.

The pathway described above: Terpenoid backbone biosynthesis - Candidatus Symbiobacter mobilis
KEGG pathway cbx00900
Class: Metabolism > Metabolism of terpenoids and polyketides
